Organism: Iningainema tapete BLCC-T55. Proteins placed by automatic annotation (unreviewed entries).

Sub-pathway: 2-amino-4-hydroxy-6-hydroxymethyl-7,8-dihydropteridine diphosphate from 7,8-dihydroneopterin triphosphate
Step 3 of 4: dihydroneopterin aldolase (EC 4.1.2.25). Genes: folB (ICL16_04390, A0A8J7C5Z5)
  7,8-dihydroneopterin = 6-hydroxymethyl-7,8-dihydropterin + glycolaldehyde [RHEA:10540]
Step 4 of 4: 2-amino-4-hydroxy-6-hydroxymethyldihydropteridine diphosphokinase (EC 2.7.6.3). Genes: folK (ICL16_28705, A0A8J6XPS8)
  6-hydroxymethyl-7,8-dihydropterin + ATP = (7,8-dihydropterin-6-yl)methyl diphosphate + AMP + H(+) [RHEA:11412]

Sub-pathway: 7,8-dihydrofolate from 2-amino-4-hydroxy-6-hydroxymethyl-7,8-dihydropteridine diphosphate and 4-aminobenzoate
Step 1 of 2: dihydropteroate synthase (EC 2.5.1.15). Genes: folP (ICL16_09030, A0A8J6XBK3)
  (7,8-dihydropterin-6-yl)methyl diphosphate + 4-aminobenzoate = 7,8-dihydropteroate + diphosphate [RHEA:19949]

Pathway: tetrahydrofolate biosynthesis (cofactor biosynthesis) in Iningainema tapete BLCC-T55.
